FMN biosynthesis in Callorhinus ursinus

Class: Cofactor biosynthesis. Proteins placed by automatic annotation (unreviewed entries).

Sub-pathway: FMN from riboflavin (ATP route)
Step 1 of 1: riboflavin kinase (EC 2.7.1.26). Genes: RFK (A0A3Q7QMZ8)
  riboflavin + ATP = FMN + ADP + H(+) [RHEA:14357]
